Methionine Metabolism in Labrenzia suaedae DSM 22153
Subsystem of EMBL GEMs Labrenzia suaedae DSM 22153, a genome-scale metabolic model of Labrenzia suaedae DSM 22153. It holds 15 reactions and 11 genes.
The model file names no subsystems; reactions are grouped by the subsystem or pathway that their identifiers have in BiGG, VMH, KEGG or MetaCyc, so a group may be only a fragment of its pathway.

1. Homoserine O trans acetylase (HSERTA), EC 2.3.1.31
   Acetyl-CoA + L-Homoserine <=> CoA + O Acetyl L homoserine  (cytosol)
   Genes: WP_073011219.1 or WP_084081946.1 or (WP_073014577.1 and WP_073014578.1)

2. O acetylhomoserine  thiol  lyase (AHSERL2), EC 2.5.1.49
   Hydrogen sulfide + O Acetyl L homoserine => Acetate + H+ + L-Homocysteine  (cytosol)
   Genes: WP_073011219.1

3. Adenosylhomocysteinase (AHCi), EC 3.3.1.1
   S-Adenosyl-L-homocysteine + H2O <=> Adenosine + L-Homocysteine  (cytosol)
   Genes: WP_073007666.1

4. Methionine synthase (METS), EC 2.1.1.13
   5-Methyltetrahydrofolate + L-Homocysteine => H+ + L-Methionine + 5,6,7,8-Tetrahydrofolate  (cytosol)
   Genes: WP_073012793.1

5. Methionine adenosyltransferase (METAT), EC 2.5.1.6
   ATP + H2O + L-Methionine => S-Adenosyl-L-methionine + Phosphate + Diphosphate  (cytosol)
   Genes: WP_073007423.1

6. Cytosine 5 methyltransferase (CYTOM), EC 2.1.1.37
   S-Adenosyl-L-methionine + Cytosine <=> S-Adenosyl-L-homocysteine + H+ + 5-Methylcytosine  (cytosol)

7. Methionine oxidation (spontaneous) (METOX1s)
   Hydrogen peroxide + L-Methionine => H2O + L-Methionine Sulfoxide  (cytosol)
   Genes: none (spontaneous)

8. L-methionine-S-oxide reductase (METSOXR1), EC 1.8.4.14
   L-Methionine Sulfoxide + Reduced thioredoxin => H2O + L-Methionine + Oxidized thioredoxin  (cytosol)
   Genes: WP_073007678.1 and WP_073010676.1

9. Methionine oxidation 2 (spontaneous) (METOX2s)
   Hydrogen peroxide + L-Methionine => H2O + L-methionine-R-sulfoxide  (cytosol)
   Genes: none (spontaneous)

10. L-methionine-R-sulfoxide reductase (METSOXR2), EC 1.8.4.14
   L-methionine-R-sulfoxide + Reduced thioredoxin => H2O + L-Methionine + Oxidized thioredoxin  (cytosol)
   Genes: WP_073007678.1 and WP_073009724.1

11. METS (METS_1), EC 2.1.1.13
   5-Methyltetrahydrofolate + L-Homocysteine => L-Methionine + 5,6,7,8-Tetrahydrofolate  (cytosol)
   Genes: WP_073012793.1

12. Homoserine O-succinyltransferase (HSST), EC 2.3.1.46
   L-Homoserine + Succinyl-CoA => CoA + O-Succinyl-L-homoserine  (cytosol)

13. O-succinylhomoserine lyase (L-cysteine) (SHSL1), EC 2.5.1.48
   L-Cysteine + O-Succinyl-L-homoserine => L-Cystathionine + H+ + Succinate  (cytosol)
   Genes: WP_073011219.1

14. Cystathionine b-lyase (CYSTL), EC 4.4.1.8
   L-Cystathionine + H2O => L-Homocysteine + Ammonium + Pyruvate  (cytosol)
   Genes: WP_073011219.1 or WP_073015448.1

15. O-succinylhomoserine lyase (H2S) (SHSL2r), EC 2.5.1.48
   Hydrogen sulfide + O-Succinyl-L-homoserine => H+ + L-Homocysteine + Succinate  (cytosol)
   Genes: WP_073011219.1

Genes: WP_073007666.1, WP_073011219.1, WP_073015448.1, WP_084081946.1, WP_073014577.1, WP_073014578.1, WP_073007423.1, WP_073012793.1, WP_073007678.1, WP_073010676.1, WP_073009724.1